Pyruvate metabolism in Dialister sp. UBA1703 (metagenomic species pangenome msp_1153)
Subsystem of Gut microbiome atlas model msp_1153, a genome-scale metabolic model of Dialister sp. UBA1703 (metagenomic species pangenome msp_1153). It holds 8 reactions.
The model file names no subsystems; reactions are grouped by the subsystem or pathway that their identifiers have in BiGG, VMH, KEGG or MetaCyc, so a group may be only a fragment of its pathway.

- NAD + L-Malate ⇌ NADH + CO2 + Pyruvate in the cytosol. (S)-Malate:NADP+ oxidoreductase(oxaloacetate-decarboxylating) (EC 1.1.1.38, 1.1.1.39, 1.1.1.40, 4.1.1.3), no gene assigned.
- H2O + ATP + Pyruvate → Phosphate + AMP + Phosphoenolpyruvate + H+ in the cytosol. ATP:pyruvate,water phosphotransferase (EC 2.7.9.2), no gene assigned.
- NADP + L-Malate ⇌ NADPH + CO2 + Pyruvate in the cytosol. (S)-Malate:NADP+ oxidoreductase(oxaloacetate-decarboxylating) (EC 1.1.1.38, 1.1.1.39, 1.1.1.40, 4.1.1.3), no gene assigned.
- NADH + Pyruvate + H+ → NAD + D-Lactate in the cytosol. (R)-Lactate:NAD+ oxidoreductase (EC 1.1.1.28), no gene assigned.
- Oxaloacetate + H+ → CO2 + Pyruvate in the cytosol. Oxaloacetate carboxy-lyase (EC 4.1.1.3), no gene assigned.
- H2O + (R)-S-Lactoylglutathione → GSH + H+ + D-Lactate in the cytosol. S-(2-Hydroxyacyl)glutathione hydrolase (EC 3.1.2.6), no gene assigned.
- (R)-S-Lactoylglutathione → GSH + 2-Oxopropanal in the cytosol. (R)-S-Lactoylglutathione methylglyoxal-lyase (isomerizing) (EC 4.4.1.5), no gene assigned.
- NADH + H+ + 2-Oxopropanal → NAD + D-Lactaldehyde in the cytosol. (R)-Lactaldehyde:NAD+ oxidoreductase (EC 1.1.1.78, 1.1.1.79, 1.1.1.21), no gene assigned.